Limonene and pinene degradation - Cupriavidus necator N-1
KEGG pathway cnc00903
Organism: Cupriavidus necator N-1 (Prokaryotes > Bacteria > Betaproteobacteria > Cupriavidus)
The steps and any description are KEGG's general ones. This genome's genes are matched to them by orthology.
Class: Metabolism > Metabolism of terpenoids and polyketides

[Reactions]
* Perillyl aldehyde => Perillic acid. Perillyl aldehyde + H2O + NAD+ <=> Perillic acid + NADH + H+ (R06366, EC 1.2.1.3). Catalysed by aldehyde dehydrogenase (NAD+): puuC (CNE_1c17170), CNE_BB1p07320, aldA (CNE_BB2p01420), dhaS1 (CNE_1c07510), dhaS3 (CNE_BB1p06050), dhaS1 (CNE_BB1p05400), aldX (CNE_BB1p09210), CNE_1c18970.
* Limonene-1,2-epoxide => Limonene-1,2-diol. Limonene-1,2-epoxide + H2O <=> Limonene-1,2-diol (R05784, EC 3.3.2.8). Catalysed by limonene-1,2-epoxide hydrolase: CNE_BB1p03710.
* (4S)-Limonene-1,2-epoxide => (1R,2R,4S)-Limonene-1,2-diol. (4S)-Limonene-1,2-epoxide + H2O <=> (1R,2R,4S)-Limonene-1,2-diol (R09387, EC 3.3.2.8). Catalysed by limonene-1,2-epoxide hydrolase: CNE_BB1p03710.
